Amyotrophic lateral sclerosis - Galeopterus variegatus (Sunda flying lemur)
KEGG pathway gvr05014
Organism: Galeopterus variegatus (Sunda flying lemur) (Eukaryotes > Animals > Mammals > Dermoptera)
Genes are placed on KEGG's reference pathway by orthology. The organism may not use every step.
Class: Human Diseases > Neurodegenerative disease

Interactions and regulation (reference wiring, genes placed by orthology):
  APAF1 activates CASP9.
  CASP9 activates CASP3.
  CASP1 activates BID.
  TARDBP inhibits ND1 group (ND1, ND2, ND3, ND4, ND4L, ND5, ND6, NDUFV1, NDUFV2, NDUFV3, NDUFA1, NDUFA2, NDUFA3, COXFA4, COXFA4L2, NDUFA5, NDUFA6, NDUFA7, NDUFA8, NDUFA9, NDUFA10, NDUFAB1, NDUFA11, NDUFA12, NDUFA13, NDUFB1, NDUFB2, NDUFB3, NDUFB4, NDUFB5, NDUFB6, NDUFB7, NDUFB8, NDUFB9, NDUFB10, NDUFB11, NDUFS1, NDUFS2, NDUFS3, NDUFS4, NDUFS5, NDUFS6, NDUFS7, NDUFS8, NDUFC1, NDUFC2, 103607466 [NDUFV2], 103584460 [NDUFB4], 103597330 [NDUFS5], 103592478 [NDUFC1]).
  BCL2L1 has lost its interaction with 103590229 [CYC]/103610678 [CYC].
  103590229 [CYC]/103610678 [CYC] activates CASP9.
  BAX indirectly activates 103590229 [CYC]/103610678 [CYC].
  BAD indirectly activates 103590229 [CYC]/103610678 [CYC].
  BCL2 binds SOD1.
  SOD1 activates Superoxide/Hydrogen peroxide/Peroxynitrite.
  SOD1 inhibits BCL2, TOMM40L/TOMM40 and VDAC1.
  SOD1 indirectly inhibits SDHA/SDHB/SDHD and COX3 group (COX3, COX1, COX2, COX7A2L, 103586635 [COX4], 103594089 [COX4], 103603975 [COX5A], 103586621 [COX5B], 103587800 [COX6A], 103601446 [COX6B], 103606739 [COX6B], 103591773 [COX7A], 103592799 [COX7A], 103593735 [COX7A], 103609950 [COX7B], 103610882 [COX8]).
  Superoxide/Hydrogen peroxide/Peroxynitrite inhibits SLC1A2.
  BCL2 has lost its interaction with 103590229 [CYC]/103610678 [CYC].
  ALS2 binds RAC1.
  ALS2 has lost its interaction with RAB5A.
  NOS2 activates Nitric oxide.
  The complex of TBK1 + TANK activates SMCR8 by phosphorylation.
  The complex of TBK1 + TANK has lost its interaction with OPTN and SQSTM1.
  SQSTM1 has lost its interaction with MAP1LC3A/MAP1LC3B/103581725 [MAP1LC].
  OPTN has lost its interaction with MAP1LC3A/MAP1LC3B/103581725 [MAP1LC].
  MTOR inhibits the complex of ULK1 + ATG13 + RB1CC1 + ATG101 by phosphorylation.
  The complex of C9orf72 + WDR41 + SMCR8 activates RAB8A/RAB39B.
  RAB1A has lost its interaction with C9orf72.
  C9orf72 has lost its interaction with the complex of ULK1 + ATG13 + RB1CC1 + ATG101.
  103603380 [AMBRA1] activates the complex of BECN1/103582423 [BECN]/103594994 [BECN] + PIK3R4 + NRBF2/103582433 [NRBF2] + PIK3C3 + ATG14 by phosphorylation.
  The complex of BECN1/103582423 [BECN]/103594994 [BECN] + PIK3R4 + NRBF2/103582433 [NRBF2] + PIK3C3 + ATG14 activates 1-Phosphatidyl-1D-myo-inositol 3-phosphate.
  1-Phosphatidyl-1D-myo-inositol 3-phosphate activates WIPI1/WIPI2.
  ATG2A/ATG2B binds WIPI1/WIPI2.
  SOD1 inhibits the complex of PSMA6 group (PSMA6, PSMA2, PSMA4, PSMA7, PSMA5, PSMA3, PSMB6, PSMB7, PSMB3, PSMB2, PSMB5, PSMB1, PSMB4, 103609600 [PSMA7], 103594622 [PSMA1], 103584968 [PSMB1]) + PSMC2 group (PSMC2, PSMC4, PSMC6, PSMC3, PSMC5, PSMD2, PSMD1, PSMD3, PSMD9, PSMD12, PSMD11, PSMD6, PSMD7, PSMD13, PSMD4, PSMD14, PSMD8, ADRM1, SEM1, 103581897 [PSMC1], 103593233 [PSMD14]) by phosphorylation.
  SOD1 has lost its interaction with PPP3CA group (PPP3CA, PPP3CC, PPP3CB, PPP3R2).
  SOD1 inhibits DERL1.
  PPP3CA group has lost its interaction with TARDBP.
  TARDBP indirectly inhibits the complex of PSMA6 group + PSMC2 group.
  The complex of ULK1 + ATG13 + ATG101 activates the complex of BECN1/103582423 [BECN]/103594994 [BECN] + PIK3R4 + NRBF2/103582433 [NRBF2] + PIK3C3 + ATG14 by phosphorylation.
  ALYREF binds RNA.
  NXT2/NXT1 binds RNA.
  SRSF3/SRSF7 binds RNA.
  HDAC6 activates TARDBP by ubiquitination.
  TARDBP has lost its interaction with RNA.
  FUS has lost its interaction with RNA.
  ATXN2L has lost its interaction with RNA.
  HNRNPA3 group (HNRNPA3, HNRNPA1, HNRNPA2B1, 103583940 [HNRNPA1_3], 103584695 [HNRNPA1_3], 103599759 [HNRNPA1_3], 103604000 [HNRNPA1_3], 103604411 [HNRNPA1_3], 103606742 [HNRNPA1_3]) has lost its interaction with RNA.
  L-Glutamate activates GRIA1 group (GRIA1, GRIA2, GRIN1, GRIN2A, GRIN2B, GRIN2C, GRIN2D).
  SOD1 inhibits HSPA5 by phosphorylation.
  HSPA5 inhibits ATF6, ERN1 and EIF2AK3 by phosphorylation.
  ERN1 activates XBP1 and TRAF2/103610047 [TRAF2].
  TRAF2/103610047 [TRAF2] activates MAP3K5.
  ATF6 induces expression of DDIT3.
  EIF2AK3 activates EIF2S1.
  EIF2S1 activates ATF4.
  ATF4 induces expression of DDIT3.
  CHCHD10 has lost its interaction with TARDBP.
  VAPB/103582651 [VAPB] inhibits ATF6 by phosphorylation.
  TNF activates TNFRSF1A/TNFRSF1B.
  TNFRSF1A/TNFRSF1B activates DAXX.
  DAXX activates MAP3K5.
  MAP3K5 activates MAP2K3 and MAP2K6 by phosphorylation.
  MAP2K6 activates MAPK12 group (MAPK12, MAPK11, MAPK13, MAPK14) by phosphorylation.
  MAPK12 group phosphorylates NEFL and NEFM.
  NEFM inhibits KIF5B group (KIF5B, KIF5A, KIF5C, KLC4, KLC1, KLC2, KLC3).
  NEFL inhibits KIF5B group.
  MAP2K3 activates MAPK12 group by phosphorylation.
  NOS1 activates Nitric oxide.
  Copper activates SOD1.
  SOD1 activates Hydrogen peroxide.
  GPX1 group (GPX1, GPX7, GPX5, GPX3, GPX2, GPX6, GPX8, 103583108 [gpx], 103584312 [gpx]) activates H2O.
  CAT activates H2O.
  SOD1 activates Hydroxyl radical.
  Hydroxyl radical inhibits NEFL and NEFM.
  SOD1 inhibits NEFL.
  PRPH binds NEFL and NEFM.
  SOD1 inhibits the complex of HAP1 + DCTN1 group (DCTN1, DCTN2, DCTN3, DCTN4, DCTN5, DCTN6, ACTR1B, ACTR1A, ACTR10) + DNAH7 group (DNAH7, DNAH6, DNAH14, DNAH5, DNAH1, DNAH3, DNAH11, DNAH2, DNAH17, DNAH10, DNALI1, DNAI1, DNAI2, DNAL1, DNAL4, 103602911 [DNAH], 103583468 [DNALI], 103585816 [DNAL4]).

Genes:
  SDHA (103595526): succinate dehydrogenase [ubiquinone] flavoprotein subunit, mitochondrial [K00234; EC 1.3.5.1]
  SDHB (103598851): succinate dehydrogenase [ubiquinone] iron-sulfur subunit, mitochondrial [K00235; EC 1.3.5.1]
  SDHD (103594389): succinate dehydrogenase [ubiquinone] cytochrome b small subunit, mitochondrial isoform X1 [K00237]
  103600935: cytochrome b-c1 complex subunit Rieske, mitochondrial [K00411; EC 7.1.1.8]
  CYTB (804976): cytochrome b [K00412]
  103589664: ubiquinol-cytochrome c reductase cytochrome c1 subunit [K00413]
  103584920: ubiquinol-cytochrome c reductase core subunit 1 [K00414]
  103603703: ubiquinol-cytochrome c reductase core subunit 2 [K00415]
  103585471: ubiquinol-cytochrome c reductase subunit 6 [K00416]
  103586941: ubiquinol-cytochrome c reductase subunit 7 [K00417]
  103589608: ubiquinol-cytochrome c reductase subunit 8 [K00418]
  103592711: ubiquinol-cytochrome c reductase subunit 9 [K00419]
  103606023: ubiquinol-cytochrome c reductase subunit 10 [K00420]
  103583108: LOW QUALITY PROTEIN: glutathione peroxidase 1-like [K00432; EC 1.11.1.9]
  103584312: glutathione peroxidase 3 [K00432; EC 1.11.1.9]
  GPX1 (103584947): LOW QUALITY PROTEIN: glutathione peroxidase 1 [K00432; EC 1.11.1.9]
  GPX7 (103595284): glutathione peroxidase 7 [K00432; EC 1.11.1.9]
  GPX5 (103597834): epididymal secretory glutathione peroxidase [K00432; EC 1.11.1.9]
  GPX3 (103599945): LOW QUALITY PROTEIN: glutathione peroxidase 3 [K00432; EC 1.11.1.9]
  GPX2 (103601261): LOW QUALITY PROTEIN: glutathione peroxidase 2 [K00432; EC 1.11.1.9]
  GPX6 (103606472): glutathione peroxidase 6 [K00432; EC 1.11.1.9]
  GPX8 (103610387): probable glutathione peroxidase 8 [K00432; EC 1.11.1.9]
  PIK3C3 (103603652): phosphatidylinositol 3-kinase catalytic subunit type 3 [K00914; EC 2.7.1.137]
  CASP1 (103595946): caspase-1 [K01370; EC 3.4.22.36]
  APAF1 (103590490): apoptotic protease-activating factor 1 [K02084]
  ATP8 (804973): ATP synthase F0 subunit 8 [K02125]
  ATP6 (804974): ATP synthase F0 subunit 6 [K02126]
  ATP5PB (103589884): ATP synthase F(0) complex subunit B1, mitochondrial [K02127]
  ATP5MC1 (103587444): ATP synthase F(0) complex subunit C1, mitochondrial isoform X1 [K02128]
  ATP5MC2 (103593064): ATP synthase F(0) complex subunit C2, mitochondrial isoform X1 [K02128]
  ATP5MC3 (103605536): ATP synthase F(0) complex subunit C3, mitochondrial [K02128]
  ATP5PF (103604170): ATP synthase-coupling factor 6, mitochondrial [K02131]
  ATP5F1A (103590559): ATP synthase subunit alpha, mitochondrial [K02132]
  ATP5F1B (103592680): ATP synthase subunit beta, mitochondrial [K02133; EC 7.1.2.2]
  ATP5F1D (103586725): ATP synthase subunit delta, mitochondrial [K02134]
  ATP5F1E (103608876): ATP synthase subunit epsilon, mitochondrial [K02135]
  ATP5F1C (103600619): ATP synthase subunit gamma, mitochondrial isoform X1 [K02136]
  ATP5PO (103589048): ATP synthase subunit O, mitochondrial [K02137]
  ATP5PD (103585162): ATP synthase subunit d, mitochondrial isoform X1 [K02138]
  BAD (103586204): bcl2 antagonist of cell death [K02158]
  BAX (103587762): apoptosis regulator BAX isoform X1 [K02159]
  BCL2 (103606686): apoptosis regulator Bcl-2 [K02161]
  CASP3 (103589530): caspase-3 [K02187; EC 3.4.22.56]
  COX1 (804975): cytochrome c oxidase subunit I [K02256; EC 7.1.1.9]
  COX2 (804969): cytochrome c oxidase subunit II [K02261]
  COX3 (804977): cytochrome c oxidase subunit III [K02262]
  103586635: cytochrome c oxidase subunit 4 [K02263]
  103594089: cytochrome c oxidase subunit 4 [K02263]
  103603975: cytochrome c oxidase subunit 5a [K02264]
  103586621: cytochrome c oxidase subunit 5b [K02265]
  103587800: cytochrome c oxidase subunit 6a [K02266]
  103601446: cytochrome c oxidase subunit 6b [K02267]
  103606739: cytochrome c oxidase subunit 6b [K02267]
  COX7A2L (103587990): cytochrome c oxidase subunit 7a [K02270]
  103591773: cytochrome c oxidase subunit 7a [K02270]
  103592799: cytochrome c oxidase subunit 7a [K02270]
  103593735: cytochrome c oxidase subunit 7a [K02270]
  103609950: cytochrome c oxidase subunit 7b [K02271]
  103610882: cytochrome c oxidase subunit 8 [K02273]
  DAXX (103597950): death domain-associated protein 6 [K02308]
  103594622: proteasome subunit alpha type-1 [K02725; EC 3.4.25.1]
  PSMA2 (103604862): proteasome subunit alpha type-2 [K02726; EC 3.4.25.1]
  PSMA3 (103601265): proteasome subunit alpha type-3 [K02727; EC 3.4.25.1]
  PSMA4 (103591960): proteasome subunit alpha type-4 [K02728; EC 3.4.25.1]
  PSMA5 (103585508): proteasome subunit alpha type-5 [K02729; EC 3.4.25.1]
  PSMA6 (103591424): proteasome subunit alpha type-6 [K02730; EC 3.4.25.1]
  PSMA7 (103588756): proteasome subunit alpha type-7 [K02731; EC 3.4.25.1]
  103609600: proteasome subunit alpha type-7-like [K02731; EC 3.4.25.1]
  103584968: LOW QUALITY PROTEIN: proteasome subunit beta type-1-like [K02732; EC 3.4.25.1]
  PSMB1 (103606963): proteasome subunit beta type-1 [K02732; EC 3.4.25.1]
  PSMB2 (103601030): proteasome subunit beta type-2 isoform X1 [K02734; EC 3.4.25.1]
  PSMB3 (103597027): proteasome subunit beta type-3 [K02735; EC 3.4.25.1]
  PSMB4 (103592437): proteasome subunit beta type-4 [K02736; EC 3.4.25.1]
  PSMB5 (103585564): proteasome subunit beta type-5 [K02737; EC 3.4.25.1]
  PSMB6 (103588417): proteasome subunit beta type-6 [K02738; EC 3.4.25.1]
  PSMB7 (103586708): proteasome subunit beta type-7 [K02739; EC 3.4.25.1]
  PSMD2 (103593906): 26S proteasome non-ATPase regulatory subunit 2 [K03028]
  PSMD4 (103600035): 26S proteasome non-ATPase regulatory subunit 4 isoform X1 [K03029]
  PSMD14 (103590837): 26S proteasome non-ATPase regulatory subunit 14 isoform X1 [K03030]
  103593233: LOW QUALITY PROTEIN: 26S proteasome non-ATPase regulatory subunit 14-like [K03030]
  PSMD8 (103591476): 26S proteasome non-ATPase regulatory subunit 8 [K03031]
  PSMD1 (103603276): 26S proteasome non-ATPase regulatory subunit 1 [K03032]
  PSMD3 (103598092): 26S proteasome non-ATPase regulatory subunit 3 [K03033]
  PSMD12 (103585486): 26S proteasome non-ATPase regulatory subunit 12 isoform X1 [K03035]
  PSMD11 (103589195): LOW QUALITY PROTEIN: 26S proteasome non-ATPase regulatory subunit 11 [K03036]
  PSMD6 (103582372): 26S proteasome non-ATPase regulatory subunit 6 [K03037]
  PSMD7 (103586594): 26S proteasome non-ATPase regulatory subunit 7 [K03038]
  PSMD13 (103602154): 26S proteasome non-ATPase regulatory subunit 13 [K03039]
  PSMC2 (103607775): 26S protease regulatory subunit 7 [K03061]
  103581897: 26S protease regulatory subunit 4 [K03062]
  PSMC4 (103598284): 26S protease regulatory subunit 6B [K03063]
  PSMC6 (103585849): 26S protease regulatory subunit 10B [K03064]
  PSMC3 (103600918): 26S protease regulatory subunit 6A [K03065]
  PSMC5 (103595639): 26S protease regulatory subunit 8 [K03066]
  TNF (103592383): tumor necrosis factor [K03156]
  TNFRSF1A (103605365): tumor necrosis factor receptor superfamily member 1A [K03158]
  103610047: TNF receptor-associated factor 2 [K03173; EC 2.3.2.27]
  TRAF2 (103610988): TNF receptor-associated factor 2 [K03173; EC 2.3.2.27]
  EIF2S1 (103593352): eukaryotic translation initiation factor 2 subunit 1 [K03237]
  CAT (103581443): catalase [K03781; EC 1.11.1.6]
  ND1 (804978): NADH dehydrogenase subunit 1 [K03878; EC 7.1.1.2]
  ND2 (804979): NADH dehydrogenase subunit 2 [K03879; EC 7.1.1.2]
  ND3 (804971): NADH dehydrogenase subunit 3 [K03880; EC 7.1.1.2]
  ND4 (804968): NADH dehydrogenase subunit 4 [K03881; EC 7.1.1.2]
  ND4L (804972): NADH dehydrogenase subunit 4L [K03882; EC 7.1.1.2]
  ND5 (804980): NADH dehydrogenase subunit 5 [K03883; EC 7.1.1.2]
  ND6 (804970): NADH dehydrogenase subunit 6 [K03884; EC 7.1.1.2]
  NDUFS1 (103607103): NADH-ubiquinone oxidoreductase 75 kDa subunit, mitochondrial [K03934; EC 7.1.1.2]
  NDUFS2 (103596554): NADH dehydrogenase [ubiquinone] iron-sulfur protein 2, mitochondrial isoform X1 [K03935; EC 7.1.1.2]
  NDUFS3 (103600926): NADH dehydrogenase [ubiquinone] iron-sulfur protein 3, mitochondrial [K03936; EC 7.1.1.2]
  NDUFS4 (103597123): NADH dehydrogenase [ubiquinone] iron-sulfur protein 4, mitochondrial [K03937]
  NDUFS5 (103584995): NADH dehydrogenase [ubiquinone] iron-sulfur protein 5 [K03938]
  103597330: NADH dehydrogenase (ubiquinone) Fe-S protein 5 [K03938]
  NDUFS6 (103598152): NADH dehydrogenase [ubiquinone] iron-sulfur protein 6, mitochondrial [K03939]
  NDUFS7 (103586711): NADH dehydrogenase [ubiquinone] iron-sulfur protein 7, mitochondrial [K03940; EC 7.1.1.2]
  NDUFS8 (103597992): NADH dehydrogenase [ubiquinone] iron-sulfur protein 8, mitochondrial [K03941; EC 7.1.1.2]
  NDUFV1 (103597995): NADH dehydrogenase [ubiquinone] flavoprotein 1, mitochondrial [K03942; EC 7.1.1.2]
  NDUFV2 (103605247): NADH dehydrogenase [ubiquinone] flavoprotein 2, mitochondrial [K03943; EC 7.1.1.2]
  103607466: NADH dehydrogenase [ubiquinone] flavoprotein 2, mitochondrial-like [K03943; EC 7.1.1.2]
  NDUFV3 (103581319): NADH dehydrogenase [ubiquinone] flavoprotein 3, mitochondrial isoform X1 [K03944]
  NDUFA1 (103605455): NADH dehydrogenase [ubiquinone] 1 alpha subcomplex subunit 1 [K03945]
  NDUFA2 (103601439): NADH dehydrogenase [ubiquinone] 1 alpha subcomplex subunit 2 [K03946]
  NDUFA3 (103606874): NADH dehydrogenase [ubiquinone] 1 alpha subcomplex subunit 3 [K03947]
  COXFA4 (103592075): NADH dehydrogenase [ubiquinone] 1 alpha subcomplex subunit 4 [K03948]
  COXFA4L2 (103596097): NADH dehydrogenase [ubiquinone] 1 alpha subcomplex subunit 4-like 2 [K03948]
  NDUFA5 (103588939): NADH dehydrogenase [ubiquinone] 1 alpha subcomplex subunit 5 [K03949]
  NDUFA6 (103591833): NADH dehydrogenase [ubiquinone] 1 alpha subcomplex subunit 6 [K03950]
  NDUFA7 (103599762): NADH dehydrogenase [ubiquinone] 1 alpha subcomplex subunit 7 isoform X1 [K03951]
  NDUFA8 (103589935): NADH dehydrogenase [ubiquinone] 1 alpha subcomplex subunit 8 [K03952]
  NDUFA9 (103593617): NADH dehydrogenase [ubiquinone] 1 alpha subcomplex subunit 9, mitochondrial [K03953]
  NDUFA10 (103609893): NADH dehydrogenase [ubiquinone] 1 alpha subcomplex subunit 10, mitochondrial [K03954]
  NDUFAB1 (103586913): acyl carrier protein, mitochondrial [K03955]
  NDUFA11 (103602496): NADH dehydrogenase [ubiquinone] 1 alpha subcomplex subunit 11 [K03956]
  NDUFB1 (103594734): NADH dehydrogenase [ubiquinone] 1 beta subcomplex subunit 1 [K03957]
  NDUFB2 (103596179): NADH dehydrogenase [ubiquinone] 1 beta subcomplex subunit 2, mitochondrial [K03958]
  NDUFB3 (103606578): NADH dehydrogenase [ubiquinone] 1 beta subcomplex subunit 3 [K03959]
  103584460: NADH dehydrogenase (ubiquinone) 1 beta subcomplex subunit 4 [K03960]
  NDUFB4 (103596263): NADH dehydrogenase [ubiquinone] 1 beta subcomplex subunit 4 [K03960]
  NDUFB5 (103586777): NADH dehydrogenase [ubiquinone] 1 beta subcomplex subunit 5, mitochondrial [K03961]
  NDUFB6 (103603406): NADH dehydrogenase [ubiquinone] 1 beta subcomplex subunit 6 [K03962]
  NDUFB7 (103585144): NADH dehydrogenase [ubiquinone] 1 beta subcomplex subunit 7 [K03963]
  NDUFB8 (103595679): NADH dehydrogenase [ubiquinone] 1 beta subcomplex subunit 8, mitochondrial isoform X1 [K03964]
  NDUFB9 (103583202): NADH dehydrogenase [ubiquinone] 1 beta subcomplex subunit 9 [K03965]
  NDUFB10 (103597760): NADH dehydrogenase [ubiquinone] 1 beta subcomplex subunit 10 [K03966]
  103592478: NADH dehydrogenase (ubiquinone) 1 subunit C1 [K03967]
  NDUFC1 (103608283): NADH dehydrogenase [ubiquinone] 1 subunit C1, mitochondrial [K03967]
  NDUFC2 (103585136): NADH dehydrogenase [ubiquinone] 1 subunit C2 isoform X1 [K03968]
  PPP3CA (103591114): serine/threonine-protein phosphatase 2B catalytic subunit alpha isoform [K04348; EC 3.1.3.16]
  PPP3CC (103598106): serine/threonine-protein phosphatase 2B catalytic subunit gamma isoform isoform X1 [K04348; EC 3.1.3.16]
  PPP3CB (103598210): serine/threonine-protein phosphatase 2B catalytic subunit beta isoform isoform X1 [K04348; EC 3.1.3.16]
  ATF4 (103599295): cyclic AMP-dependent transcription factor ATF-4 [K04374]
  RAC1 (103594082): ras-related C3 botulinum toxin substrate 1 [K04392]
  CASP9 (103590595): caspase-9 [K04399; EC 3.4.22.62]
  MAP3K5 (103591967): mitogen-activated protein kinase kinase kinase 5 [K04426; EC 2.7.11.25]
  MAP2K3 (103599172): dual specificity mitogen-activated protein kinase kinase 3 [K04432; EC 2.7.12.2]
  MAP2K6 (103583282): dual specificity mitogen-activated protein kinase kinase 6 [K04433; EC 2.7.12.2]
  MAPK12 (103587477): mitogen-activated protein kinase 12 isoform X1 [K04441; EC 2.7.11.24]
  MAPK11 (103587478): mitogen-activated protein kinase 11 isoform X1 [K04441; EC 2.7.11.24]
  MAPK13 (103607428): mitogen-activated protein kinase 13 isoform X1 [K04441; EC 2.7.11.24]
  MAPK14 (103607442): mitogen-activated protein kinase 14 isoform X1 [K04441; EC 2.7.11.24]
  TP53 (103591400): cellular tumor antigen p53 [K04451]
  DDIT3 (103594198): DNA damage-inducible transcript 3 protein isoform X1 [K04452]
  UBQLN1 (103587561): ubiquilin [K04523]
  UBQLN4 (103588907): ubiquilin [K04523]
  UBQLN2 (103604853): ubiquilin [K04523]
  103607978: ubiquilin [K04523]
  UBQLN3 (103607979): ubiquilin [K04523]
  SOD1 (103585524): superoxide dismutase [Cu-Zn] [K04565; EC 1.15.1.1]
  CCS (103595565): copper chaperone for superoxide dismutase [K04569]
  BCL2L1 (103594063): bcl-2-like protein 1 isoform X1 [K04570]
  NEFL (103604829): neurofilament light polypeptide [K04572]
  NEFM (103604830): neurofilament medium polypeptide [K04573]
  ALS2 (103601878): alsin [K04575]
  HAP1 (103589182): huntingtin-associated protein 1 [K04647]
  DCTN1 (103593860): dynactin subunit 1 isoform X1 [K04648]
  BID (103594881): BH3-interacting domain death agonist [K04726]
  103597698: inositol 1,4,5-trisphosphate receptor type 3 [K04960]
  TNFRSF1B (103605089): tumor necrosis factor receptor superfamily member 1B [K05141]
  GRIA1 (103602798): glutamate receptor 1 isoform X1 [K05197]
  GRIA2 (103606746): glutamate receptor 2 [K05198]
  GRIN1 (103593496): glutamate receptor ionotropic, NMDA 1 isoform X1 [K05208]
  GRIN2A (103590387): glutamate receptor ionotropic, NMDA 2A [K05209]
  GRIN2B (103592420): glutamate receptor ionotropic, NMDA 2B [K05210]
  GRIN2C (103603698): glutamate receptor ionotropic, NMDA 2C [K05211]
  GRIN2D (103587773): glutamate receptor ionotropic, NMDA 2D [K05212]
  TBK1 (103590122): serine/threonine-protein kinase TBK1 [K05410; EC 2.7.11.10]
  NRG1 (103601325): neuregulin 1 [K05455]
  NRG2 (103587193): neuregulin 2 [K05456]
  NRG4 (103590689): neuregulin 4 [K05458]
  SLC1A2 (103589782): excitatory amino acid transporter 2 [K05613]
  PINK1 (103606177): serine/threonine-protein kinase PINK1, mitochondrial [K05688; EC 2.7.11.1]
  ACTG1 (103587384): actin, cytoplasmic 2 [K05692]
  103593038: actin, cytoplasmic 1 [K05692]
  PFN1 (103588428): profilin-1 [K05759]
  PFN3 (103594907): profilin-3 [K05759]
  103608474: profilin-2-like [K05759]
  PFN4 (103609374): profilin-4 isoform X1 [K05759]
  VDAC1 (103592400): voltage-dependent anion-selective channel protein 1 [K05862]
  PPP3R2 (103604521): calcineurin subunit B type 2 isoform X1 [K06268]
  ADRM1 (103588763): proteasomal ubiquitin receptor ADRM1 [K06691]
  PSMD9 (103606161): 26S proteasome non-ATPase regulatory subunit 9 [K06693]
  MTOR (103601062): serine/threonine-protein kinase mTOR isoform X1 [K07203; EC 2.7.11.1]
  103581279: tubulin alpha-3 chain [K07374]
  103588844: tubulin alpha-1B chain [K07374]
  TUBA3E (103594311): LOW QUALITY PROTEIN: tubulin alpha-3E chain [K07374]
  TUBA8 (103594858): tubulin alpha-8 chain [K07374]
  103598672: tubulin alpha-1C chain [K07374]
  TUBAL3 (103602901): tubulin alpha chain-like 3 [K07374]
  103602998: tubulin alpha-4A chain [K07374]
  103603000: tubulin alpha-1D chain-like [K07374]
  103581838: tubulin beta-3 chain [K07375]
  TUBB (103592552): tubulin beta chain [K07375]
  TUBB4A (103592926): tubulin beta-4A chain [K07375]
  103593487: tubulin beta chain [K07375]
  TUBB6 (103598173): tubulin beta-6 chain [K07375]
  103604454: tubulin beta-1 chain-like [K07375]
  TUBB1 (103608962): tubulin beta-1 chain [K07375]
  PRPH (103599044): peripherin [K07607]
  RAB1A (103608983): ras-related protein Rab-1A [K07874]
  RAB5A (103599706): ras-related protein Rab-5A [K07887]
  RAB8A (103603072): ras-related protein Rab-8A [K07901]
  RAB39B (103606483): ras-related protein Rab-39B [K07925]
  ATG13 (103603378): autophagy-related protein 13 isoform X1 [K08331]
  PIK3R4 (103589918): phosphoinositide 3-kinase regulatory subunit 4 [K08333; EC 2.7.11.1]
  103582423: LOW QUALITY PROTEIN: beclin-1-like [K08334]
  BECN1 (103589852): beclin-1 isoform X1 [K08334]
  103594994: beclin-2-like [K08334]
  103590229: cytochrome c [K08738]
  103610678: cytochrome c [K08738]
  ERN1 (103603263): serine/threonine-protein kinase/endoribonuclease IRE1 [K08852; EC 2.7.11.1, 3.1.26.-]
  EIF2AK3 (103601352): eukaryotic translation initiation factor 2-alpha kinase 3 isoform X1 [K08860; EC 2.7.11.1]
  XBP1 (103588209): LOW QUALITY PROTEIN: X-box-binding protein 1 [K09027]
  ATF6 (103591149): cyclic AMP-dependent transcription factor ATF-6 alpha [K09054]
  TPR (103590576): nucleoprotein TPR [K09291]
  HSPA5 (103588305): 78 kDa glucose-regulated protein [K09490; EC 5.6.1.10]
  KIF5B (103586730): kinesin-1 heavy chain [K10396; EC 5.6.1.3]
  KIF5A (103594204): kinesin heavy chain isoform 5A [K10396; EC 5.6.1.3]
  KIF5C (103599398): kinesin heavy chain isoform 5C [K10396; EC 5.6.1.3]
  KLC4 (103585745): kinesin light chain 4 [K10407]
  KLC1 (103593490): kinesin light chain 1 isoform X1 [K10407]
  KLC2 (103602712): kinesin light chain 2 [K10407]
  KLC3 (103606913): kinesin light chain 3 [K10407]
  DNAH7 (103581462): LOW QUALITY PROTEIN: dynein heavy chain 7, axonemal [K10408]
  DNAH6 (103585950): dynein heavy chain 6, axonemal [K10408]
  DNAH14 (103586692): LOW QUALITY PROTEIN: dynein heavy chain 14, axonemal [K10408]
  DNAH5 (103587583): dynein heavy chain 5, axonemal [K10408]
  DNAH1 (103590354): dynein heavy chain 1, axonemal [K10408]
  DNAH3 (103591028): dynein heavy chain 3, axonemal [K10408]
  DNAH11 (103591255): dynein heavy chain 11, axonemal [K10408]
  DNAH2 (103593651): dynein heavy chain 2, axonemal [K10408]
  DNAH17 (103595965): dynein heavy chain 17, axonemal [K10408]
  103602911: dynein heavy chain 12, axonemal-like [K10408]
  DNAH10 (103606781): dynein heavy chain 10, axonemal [K10408]
  DNAI1 (103606452): dynein intermediate chain 1, axonemal [K10409]
  103583468: axonemal dynein light intermediate polypeptide 1-like [K10410]
  DNALI1 (103602808): LOW QUALITY PROTEIN: axonemal dynein light intermediate polypeptide 1 [K10410]
  DNAL1 (103599843): dynein light chain 1, axonemal [K10411]
  DNAL4 (103585797): dynein light chain 4, axonemal isoform X1 [K10412]
  103585816: dynein light chain 4, axonemal-like [K10412]
  DCTN2 (103594203): dynactin subunit 2 isoform X1 [K10424]
  DCTN3 (103605687): dynactin subunit 3 [K10425]
  DCTN4 (103602778): dynactin subunit 4 isoform X1 [K10426]
  DCTN5 (103586914): dynactin subunit 5 [K10427]
  DCTN6 (103591173): dynactin subunit 6 [K10428]
  103581725: LOW QUALITY PROTEIN: microtubule-associated proteins 1A/1B light chain 3C-like [K10435]
  MAP1LC3A (103589305): microtubule-associated proteins 1A/1B light chain 3A [K10435]
  MAP1LC3B (103598197): microtubule-associated proteins 1A/1B light chain 3B [K10435]
  SETX (103581900): probable helicase senataxin isoform X1 [K10706; EC 5.6.2.5, 5.6.2.3]
  103582651: vesicle-associated membrane protein-associated protein B/C [K10707]
  VAPB (103599776): vesicle-associated membrane protein-associated protein B/C isoform X1 [K10707]
  SEM1 (103585547): 26S proteasome complex subunit DSS1 [K10881]
  DNAI2 (103601921): dynein intermediate chain 2, axonemal [K11143]
  NDUFB11 (103592332): NADH dehydrogenase [ubiquinone] 1 beta subcomplex subunit 11, mitochondrial [K11351]
  NDUFA12 (103603478): NADH dehydrogenase [ubiquinone] 1 alpha subcomplex subunit 12 [K11352]
  NDUFA13 (103588127): NADH dehydrogenase [ubiquinone] 1 alpha subcomplex subunit 13 isoform X1 [K11353]
  HDAC6 (103589447): histone deacetylase 6 isoform X1 [K11407; EC 3.5.1.98]
  TOMM40L (103596548): mitochondrial import receptor subunit TOM40B [K11518]
  TOMM40 (103601574): mitochondrial import receptor subunit TOM40 homolog [K11518]
  DERL1 (103596037): derlin-1 [K11519]
  RANBP2 (103593119): E3 SUMO-protein ligase RanBP2 [K12172; EC 2.3.2.-]
  CHMP2B (103590181): charged multivesicular body protein 2b isoform X1 [K12192]
  TANK (103590836): TRAF family member-associated NF-kappa-B activator isoform X1 [K12650]
  103583940: LOW QUALITY PROTEIN: heterogeneous nuclear ribonucleoprotein A1-like [K12741]
  103584695: LOW QUALITY PROTEIN: heterogeneous nuclear ribonucleoprotein A3-like [K12741]
  HNRNPA3 (103591062): heterogeneous nuclear ribonucleoprotein A3 isoform X1 [K12741]
  HNRNPA1 (103593247): heterogeneous nuclear ribonucleoprotein A1 isoform X1 [K12741]
  103599759: heterogeneous nuclear ribonucleoprotein A1-like [K12741]
  103604000: heterogeneous nuclear ribonucleoprotein A1-like [K12741]
  103604411: LOW QUALITY PROTEIN: heterogeneous nuclear ribonucleoprotein A1-like [K12741]
  103606742: heterogeneous nuclear ribonucleoprotein A1-like [K12741]
  ALYREF (103593346): THO complex subunit 4 [K12881]
  SRSF3 (103607324): serine/arginine-rich splicing factor 3 [K12892]
  SRSF7 (103592531): serine/arginine-rich splicing factor 7 isoform X1 [K12896]
  FUS (103610076): RNA-binding protein FUS isoform X1 [K13098]
  HNRNPA2B1 (103603907): heterogeneous nuclear ribonucleoproteins A2/B1 isoform X1 [K13158]
  MATR3 (103587177): matrin-3 isoform X1 [K13213]
  NOS1 (103593457): nitric oxide synthase, brain [K13240; EC 1.14.13.39]
  NOS2 (103604568): LOW QUALITY PROTEIN: nitric oxide synthase, inducible [K13241; EC 1.14.13.39]
  VCP (103598423): transitional endoplasmic reticulum ATPase [K13525]
  SEC13 (103604683): protein transport protein SEC13 [K14004]
  NXT2 (103585645): NTF2-related export protein 1/2 [K14285]
  NXT1 (103600411): NTF2-related export protein 1/2 [K14285]
  NUP50 (103598725): nuclear pore complex protein Nup50 [K14295]
  NUP153 (103587076): nuclear pore complex protein Nup153 [K14296]
  NUP98 (103602081): nuclear pore complex protein Nup98-Nup96 isoform X1 [K14297]
  103605312: mRNA export factor [K14298]
  RAE1 (103609424): mRNA export factor [K14298]
  103581107: nucleoporin SEH1 [K14299]
  SEH1L (103610268): nucleoporin SEH1 [K14299]
  NUP133 (103600505): nuclear pore complex protein Nup133 [K14300]
  NUP107 (103595401): nuclear pore complex protein Nup107 [K14301]
  103604198: nucleoporin Nup37 [K14302]
  103610760: nucleoporin Nup37-like [K14302]
  NUP160 (103591565): nuclear pore complex protein Nup160 [K14303]
  NUP85 (103585167): nuclear pore complex protein Nup85 isoform X1 [K14304]
  NUP43 (103602979): nucleoporin Nup43 isoform X1 [K14305]
  NUP62CL (103599817): nuclear pore complex protein Nup62 [K14306]
  NUP62 (103607894): nuclear pore complex protein Nup62 [K14306]
  NUP58 (103589794): nucleoporin p58/p45 [K14307]
  103608362: nuclear pore complex protein Nup54 [K14308]
  NUP93 (103590498): nuclear pore complex protein Nup93 [K14309]
  NUP205 (103593478): nuclear pore complex protein Nup205 [K14310]
  NUP188 (103596094): nuclear pore complex protein Nup188 [K14311]
  NUP155 (103598370): nuclear pore complex protein Nup155 [K14312]
  NUP35 (103584908): nuclear pore complex protein Nup53 [K14313]
  103585628: nuclear pore complex protein Nup53 [K14313]
  NUP210 (103603340): nuclear pore complex protein Nup210 [K14314]
  NUP210L (103608391): nuclear pore complex protein Nup210 [K14314]
  NDC1 (103597976): nucleoporin NDC1 [K14315]
  POM121L2 (103598066): nuclear pore complex protein Nup121 [K14316]
  POM121 (103609366): nuclear pore complex protein Nup121 [K14316]
  NUP214 (103599111): nuclear pore complex protein Nup214 [K14317]
  NUP88 (103591055): nuclear pore complex protein Nup88 [K14318]
  SQSTM1 (103600669): sequestosome-1 [K14381]
  ACTR1B (103586622): beta-centractin [K16575]
  ACTR1A (103588105): alpha-centractin isoform X1 [K16575]
  ACTR10 (103601264): actin-related protein 10 isoform X1 [K16576]
  ANG (103603915): angiogenin [K16631; EC 3.1.27.-]
  ANXA7 (103598213): annexin A7 [K17095]
  ANXA11 (103605464): annexin A11 [K17095]
  RB1CC1 (103607123): RB1-inducible coiled-coil protein 1 [K17589]
  ATG14 (103593656): beclin 1-associated autophagy-related key regulator [K17889]
  ATG2A (103596358): autophagy-related protein 2 homolog A isoform X1 [K17906]
  ATG2B (103605887): LOW QUALITY PROTEIN: autophagy-related protein 2 homolog B [K17906]
  WIPI1 (103587817): WD repeat domain phosphoinositide-interacting protein 1 [K17908]
  WIPI2 (103591875): WD repeat domain phosphoinositide-interacting protein 2 isoform X1 [K17908]
  103603380: activating molecule in BECN1-regulated autophagy protein 1 isoform X1 [K17985]
  GLE1 (103595806): nucleoporin GLE1 [K18723]
  SPG11 (103601961): spatacsin [K19026]
  ATG101 (103585223): autophagy-related protein 101 [K19730]
  OPTN (103603348): optineurin isoform X1 [K19946]
  SIGMAR1 (103605689): sigma non-opioid intracellular receptor 1 isoform X1 [K20719]
  MCU (103607297): calcium uniporter protein, mitochondrial [K20858]
  103582433: nuclear receptor-binding factor 2-like [K21246]
  NRBF2 (103587985): nuclear receptor-binding factor 2 isoform X1 [K21246]
  ULK1 (103592037): serine/threonine-protein kinase ULK1 [K21357; EC 2.7.11.1]
  CHCHD10 (103587147): coiled-coil-helix-coiled-coil-helix domain-containing protein 10 [K22759]
  FIG4 (103602959): polyphosphoinositide phosphatase [K22913; EC 3.1.3.-]
  TARDBP (103599994): TAR DNA-binding protein 43 [K23600]
  C9orf72 (103588267): protein C9orf72 homolog isoform X1 [K23609]
  WDR41 (103595657): WD repeat-containing protein 41 isoform X1 [K23610]
  SMCR8 (103585298): smith-Magenis syndrome chromosomal region candidate gene 8 protein [K23611]
  ATXN2L (103595596): ataxin-2-like protein [K23625]
